MapMan bin: Protein modification > phosphorylation > CMGC protein kinase superfamily > CDK protein kinase families > protein kinase (CDKF/CDK20)
Species: Vanilla planifolia
Database: MapMan bin assignment (PLAZA 5.0)
Identifier: 18.4.3.1.6
Parent bin: Protein modification > phosphorylation > CMGC protein kinase superfamily > CDK protein kinase families

Genes assigned to this bin (1):
- HPP92_005268
